Organism: Trinickia caryophylli. Proteins placed by automatic annotation (unreviewed entries).

Sub-pathway: menaquinol from 1,4-dihydroxy-2-naphthoate
Step 2 of 2: demethylmenaquinone methyltransferase (EC 2.1.1.163); 2-methoxy-6-polyprenyl-1,4-benzoquinol methylase (EC 2.1.1.201). Genes: ubiE (SAMN06295900_106238, A0A1X7ESC2)
  a 2-demethylmenaquinol + S-adenosyl-L-methionine = a menaquinol + S-adenosyl-L-homocysteine + H(+) [RHEA:42640]
  a 2-methoxy-6-(all-trans-polyprenyl)benzene-1,4-diol + S-adenosyl-L-methionine = a 5-methoxy-2-methyl-3-(all-trans-polyprenyl)benzene-1,4-diol + S-adenosyl-L-homocysteine + H(+) [RHEA:28286]

Pathway: menaquinone biosynthesis (quinol/quinone metabolism) in Trinickia caryophylli.
